A KEGG organism pathway
Organism: Pyrococcus kukulkanii (Prokaryotes > Archaea > Methanobacteriota > Pyrococcus)
Genes are placed on KEGG's reference pathway by orthology. The organism may not use every step.
Only part of this genome's gene assignments is listed here.

## Reactions
  D-Glucose 1-phosphate <=> D-Glucose 6-phosphate (R08639, EC 5.4.2.2). Catalysed by phosphomannomutase / phosphoglucomutase: TQ32_02350.

This pathway is Streptomycin biosynthesis - Pyrococcus kukulkanii.
KEGG pathway pyc00521
Class: Metabolism > Biosynthesis of other secondary metabolites
